NAD biosynthesis in Pseudolysobacter antarcticus AQ6-296

Genome GCF_004168365.1 (Gammaproteobacteria); 6 of 9 orthologous groups present.

- NadB, Aspartate oxidase (COG0029; EC 1.4.3.16): ELE36_RS15530 (WP_129834869.1, 500 aa)
- NadA, Quinolinate synthase (COG0379; EC 2.5.1.72): ELE36_RS15535 (WP_129834871.1, 363 aa)
- NadC, Nicotinate-nucleotide pyrophosphorylase (COG0157; EC 2.4.2.19): ELE36_RS05250 (WP_129832081.1, 287 aa)
- NadD, Nicotinate mononucleotide adenylyltransferase (COG1057; EC 2.7.7.18): ELE36_RS06285 (WP_242512375.1, 218 aa)
- NadE, NAD+ synthase (COG0171; EC 6.3.1.5): ELE36_RS03915 (WP_129831850.1, 549 aa)
- PncC, Nicotinamide mononucleotide deamidase (COG1546; EC 3.5.1.42): ELE36_RS11270 (WP_129833346.1, 175 aa)
Not found in this genome: PncB (COG1488), NadR (COG1056), NadR3 (COG3172)
